Plant-pathogen interaction - Vicia villosa (hairy vetch)
KEGG pathway vvo04626
Organism: Vicia villosa (hairy vetch) (Eukaryotes > Plants > Eudicots > Pea family)
Genes are placed on KEGG's reference pathway by orthology. The organism may not use every step.
Class: Organismal Systems > Environmental adaptation

Plants lack animal-like adaptive immunity mechanisms, and therefore have evolved a specific system with multiple layers against invading pathogens. The primary response includes the perception of pathogens by cell-surface pattern-recognition receptors (PRRs) and is referred to as PAMP-triggered immunity (PTI). Activation of FLS2 and EFR triggers MAPK signaling pathway that activates defense genes for antimictobial compounds. The increase in the cytosolic Ca2+ concentration is also a regulator for production of reactive oxygen species and localized programmed cell death/hypersensitive response. The secondary response is called effector-triggered immunity (ETI). Pathogens can acquire the ability to suppress PTI by directly injecting effector proteins into the plant cell through secretion systems. In addition, pathogens can manipulate plant hormone signaling pathways to evade host immune responses using coronatine toxin. Some plants possess specific intracellular surveillance proteins (R proteins) to monitor the presence of pathogen virulence proteins. This ETI occurs with localized programmed cell death to arrest pathogen growth, resulting in cultivar-specific disease resistance.

Interactions and regulation (reference wiring, genes placed by orthology)
- Key: -> activation, -| inhibition, => induced expression, =| repressed expression, --- binding, -+- dissociation, ..> indirect effect, -/- lost interaction, ... state change.
- 131603060 [FLS2] --- 131645115 [BAK1]/131645118 [BAK1]; 131626998 [CNGC] group (131626998 [CNGC], 131628288 [CNGC], 131637351 [CNGC], 131659989 [CNGC])
- Calcium cation -> 131601164 [CALM] group (131601164 [CALM], 131602321 [CALM], 131602350 [CALM], 131607308 [CALM], 131608842 [CALM], 131611201 [CALM], 131615947 [CALM], 131618858 [CALM], 131623691 [CALM], 131632154 [CALM], 131632155 [CALM], 131652987 [CALM], 131652988 [CALM], 131652989 [CALM], 131662546 [CALM], 131595601 [CML], 131595986 [CML], 131598759 [CML], 131604426 [CML], 131604435 [CML], 131608220 [CML], 131608253 [CML], 131609172 [CML], 131609173 [CML], 131617553 [CML], 131620925 [CML], 131621643 [CML], 131621645 [CML], 131622148 [CML], 131622934 [CML], 131625179 [CML], 131625267 [CML], 131633841 [CML], 131636910 [CML], 131641897 [CML], 131652399 [CML], 131655698 [CML], 131656222 [CML], 131661836 [CML]); 131595580 [CPK] group (131595580 [CPK], 131602941 [CPK], 131609385 [CPK], 131610352 [CPK], 131610355 [CPK], 131643691 [CPK], 131644731 [CPK], 131652181 [CPK], 131661259 [CPK], 131662421 [CPK]); 131610587 [RBOH]/131634803 [RBOH]/131644074 [RBOH]
- Calcium cation -> 131627474 [MPK4]; 131601944 [MPK3]/131623612 [MPK6] (indirect effect)
- 131595580 [CPK] group -> 131610587 [RBOH]/131634803 [RBOH]/131644074 [RBOH] (phosphorylation)
- 131601164 [CALM] group -> 131623126 [NOA1]
- 131627474 [MPK4] -> 131601245 [WRKY33] group (131601245 [WRKY33], 131609433 [WRKY33], 131620797 [WRKY33], 131631693 [WRKY33], 131662114 [WRKY33]) (indirect effect)
- 131601944 [MPK3]/131623612 [MPK6] -> 131608072 [WRKY29] group (131608072 [WRKY29], 131609659 [WRKY22], 131616604 [WRKY22], 131627454 [WRKY22]) (indirect effect)
- 131603060 [FLS2] -> 131620605 [MEKK1]
- 131620605 [MEKK1] -> 131627474 [MPK4] (indirect effect)
- 131620605 [MEKK1] -> 131598679 [MAP2K1]; 131601041 [MKK4_5] (phosphorylation)
- 131601041 [MKK4_5] -> 131601944 [MPK3]/131623612 [MPK6] (phosphorylation)
- 131598679 [MAP2K1] -> 131627474 [MPK4] (phosphorylation)
- 131598679 [MAP2K1] -> 131601944 [MPK3]/131623612 [MPK6] (indirect effect)
- 131595411 [RIN4]/131616347 [RIN4] --- 131593604 [RPM1]/131593608 [RPM1]/131633756 [RPM1]
- 131593604 [RPM1]/131593608 [RPM1]/131633756 [RPM1] -> the complex of 131603550 [HSP90B] group (131603550 [HSP90B], 131615657 [HSP90B], 131649950 [HSP90B], 131649951 [HSP90B], 131615683 [HSP90A], 131626810 [HSP90A], 131653101 [HSP90A], 131653103 [HSP90A]) + 131643511 [RAR1] (indirect effect)

Genes
- 131601149: glycerol kinase-like [K00864; EC 2.7.1.30]
- 131596637: cysteine proteinase 15A [K01373; EC 3.4.22.41]
- 131607085: probable cysteine protease RD19B [K01373; EC 3.4.22.41]
- 131619525: cysteine proteinase 15A-like [K01373; EC 3.4.22.41]
- 131619528: cysteine proteinase 15A-like [K01373; EC 3.4.22.41]
- 131619535: cysteine proteinase 15A-like [K01373; EC 3.4.22.41]
- 131619627: cysteine proteinase 15A-like [K01373; EC 3.4.22.41]
- 131629995: probable cysteine protease RD19B [K01373; EC 3.4.22.41]
- 131601164: probable calcium-binding protein CML46 [K02183]
- 131602321: calcium-binding protein CP1-like [K02183]
- 131602350: calcium-binding protein CP1-like [K02183]
- 131607308: probable calcium-binding protein CML46 [K02183]
- 131608842: probable calcium-binding protein CML45 [K02183]
- 131611201: probable calcium-binding protein CML46 [K02183]
- 131615947: calmodulin [K02183]
- 131618858: calmodulin-like protein 8 [K02183]
- 131623691: calmodulin-like [K02183]
- 131632154: calmodulin-7 [K02183]
- 131632155: calmodulin-2/4 [K02183]
- 131652987: calmodulin-7 [K02183]
- 131652988: calmodulin-2/4 [K02183]
- 131652989: calmodulin-2/4-like [K02183]
- 131662546: calmodulin-1 [K02183]
- 131615683: heat shock cognate protein 80-like [K04079]
- 131626810: heat shock cognate protein 80 [K04079]
- 131653101: heat shock protein 83-like [K04079]
- 131653103: heat shock protein 83 [K04079]
- 131598679: mitogen-activated protein kinase kinase 1 [K04368; EC 2.7.12.2]
- 131626998: probable cyclic nucleotide-gated ion channel 20, chloroplastic [K05391]
- 131628288: probable cyclic nucleotide-gated ion channel 20, chloroplastic isoform X1 [K05391]
- 131637351: cyclic nucleotide-gated ion channel 18-like [K05391]
- 131659989: probable cyclic nucleotide-gated ion channel 14 [K05391]
- 131603550: endoplasmin homolog isoform X1 [K09487]
- 131615657: heat shock protein 90-6, mitochondrial [K09487]
- 131649950: heat shock protein 90-5, chloroplastic [K09487]
- 131649951: heat shock protein 90-5, chloroplastic-like [K09487]
- 131595580: calcium-dependent protein kinase 8-like [K13412; EC 2.7.11.1]
- 131602941: calcium-dependent protein kinase SK5 [K13412; EC 2.7.11.1]
- 131609385: calcium-dependent protein kinase 13 [K13412; EC 2.7.11.1]
- 131610352: calcium-dependent protein kinase 32-like [K13412; EC 2.7.11.1]
- 131610355: calcium-dependent protein kinase 32-like [K13412; EC 2.7.11.1]
- 131643691: calcium-dependent protein kinase 11-like [K13412; EC 2.7.11.1]
- 131644731: calcium-dependent protein kinase 20-like [K13412; EC 2.7.11.1]
- 131652181: CDPK-related kinase 5-like [K13412; EC 2.7.11.1]
- 131661259: CDPK-related kinase 4-like [K13412; EC 2.7.11.1]
- 131662421: calcium-dependent protein kinase 2-like [K13412; EC 2.7.11.1]
- 131601041: mitogen-activated protein kinase kinase 4/5 [K13413; EC 2.7.12.2]
- 131620605: mitogen-activated protein kinase kinase kinase 1-like [K13414; EC 2.7.11.25]
- 131645115: BRASSINOSTEROID INSENSITIVE 1-associated receptor kinase 1-like [K13416; EC 2.7.10.1, 2.7.11.1]
- 131645118: BRASSINOSTEROID INSENSITIVE 1-associated receptor kinase 1-like [K13416; EC 2.7.10.1, 2.7.11.1]
- 131603060: LRR receptor-like serine/threonine-protein kinase FLS2 [K13420; EC 2.7.11.1]
- 131601245: probable WRKY transcription factor 26 [K13424]
- 131609433: WRKY transcription factor WRKY24-like [K13424]
- 131620797: WRKY transcription factor WRKY24-like [K13424]
- 131631693: WRKY transcription factor WRKY24-like [K13424]
- 131662114: WRKY transcription factor WRKY24-like [K13424]
- 131609659: WRKY transcription factor 22-like [K13425]
- 131616604: WRKY transcription factor 22-like [K13425]
- 131627454: WRKY transcription factor 22-like [K13425]
- 131608072: probable WRKY transcription factor 29 [K13426]
- 131623126: putative nitric oxide synthase [K13427]
- 131607449: pathogenesis-related genes transcriptional activator PTI5-like [K13433]
- 131632547: pathogenesis-related genes transcriptional activator PTI5-like [K13433]
- 131617464: pathogenesis-related genes transcriptional activator PTI6-like [K13434]
- 131610587: respiratory burst oxidase homolog protein B-like [K13447; EC 1.6.3.-, 1.11.1.-]
- 131634803: respiratory burst oxidase homolog protein A-like isoform X1 [K13447; EC 1.6.3.-, 1.11.1.-]
- 131644074: respiratory burst oxidase homolog protein B-like [K13447; EC 1.6.3.-, 1.11.1.-]
- 131595601: calcium-binding protein CBP-like [K13448]
- 131595986: probable calcium-binding protein CML44 [K13448]
- 131598759: probable calcium-binding protein CML27 [K13448]
- 131604426: probable calcium-binding protein CML15 [K13448]
- 131604435: probable calcium-binding protein CML15 [K13448]
- 131608220: probable calcium-binding protein CML27 [K13448]
- 131608253: probable calcium-binding protein CML25 [K13448]
- 131609172: probable calcium-binding protein CML22 [K13448]
- 131609173: probable calcium-binding protein CML22 [K13448]
- 131617553: polcalcin Nic t 1 [K13448]
- 131620925: probable calcium-binding protein CML23 [K13448]
- 131621643: calmodulin-like protein 11 [K13448]
- 131621645: calmodulin-like protein 11 [K13448]
- 131622148: calmodulin-like protein 3 [K13448]
- 131622934: probable calcium-binding protein CML36 [K13448]
- 131625179: probable calcium-binding protein CML22 [K13448]
- 131625267: caltractin-like [K13448]
- 131633841: calmodulin-like protein 3 [K13448]
- 131636910: putative calcium-binding protein CML19 [K13448]
- 131641897: probable calcium-binding protein CML21 [K13448]
- 131652399: probable calcium-binding protein CML13 [K13448]
- 131655698: probable calcium-binding protein CML44 [K13448]
- 131656222: calcium-binding protein CML38-like [K13448]
- 131661836: calcium-binding protein CML24-like [K13448]
- 131597838: pathogenesis-related protein 1-like [K13449]
- 131597867: pathogenesis-related protein 1-like [K13449]
- 131597910: uncharacterized protein LOC131597910 [K13449]
- 131598009: pathogenesis-related protein 1-like [K13449]
- 131599680: pathogenesis-related protein 1-like [K13449]
- 131607569: basic form of pathogenesis-related protein 1-like [K13449]
- 131624529: pathogenesis-related protein 1-like [K13449]
- 131624569: pathogenesis-related protein 1-like [K13449]
- 131624605: pathogenesis-related protein 1-like [K13449]
- 131624632: pathogenesis-related protein 1-like [K13449]
- 131624669: pathogenesis-related protein 1-like [K13449]
- 131624679: pathogenesis-related protein 1-like [K13449]
- 131624720: pathogenesis-related protein 1A-like [K13449]
- 131624728: pathogenesis-related protein 1-like [K13449]
- 131624747: pathogenesis-related protein 1-like [K13449]
- 131624757: basic form of pathogenesis-related protein 1-like [K13449]
- 131636206: pathogenesis-related protein 1-like [K13449]
- 131636207: pathogenesis-related protein 1-like [K13449]
- 131645038: pathogenesis-related protein 1-like [K13449]
- 131656508: pathogenesis-related leaf protein 6-like [K13449]
- 131656512: pathogenesis-related leaf protein 6-like [K13449]
- 131656515: pathogenesis-related leaf protein 6-like [K13449]
- 131595411: RPM1-interacting protein 4-like [K13456]
- 131616347: RPM1-interacting protein 4-like [K13456]
- 131593604: disease resistance protein RPM1-like [K13457]
- 131593608: disease resistance protein RPM1-like [K13457]
- 131633756: disease resistance protein RPM1-like [K13457]
- 131643511: disease resistance protein [K13458]
- 131612901: receptor-like protein EIX1 [K13466]
- 131621107: receptor-like protein EIX1 isoform X1 [K13466]
- 131623612: mitogen-activated protein kinase 6 [K14512; EC 2.7.11.24]
- 131598810: 3-ketoacyl-CoA synthase 2-like [K15397; EC 2.3.1.199]
- 131601927: 3-ketoacyl-CoA synthase 12-like [K15397; EC 2.3.1.199]
- 131623520: 3-ketoacyl-CoA synthase 4-like [K15397; EC 2.3.1.199]
- 131624752: 3-ketoacyl-CoA synthase 6-like [K15397; EC 2.3.1.199]
- 131624753: 3-ketoacyl-CoA synthase 5-like [K15397; EC 2.3.1.199]
- 131629653: 3-ketoacyl-CoA synthase 19-like [K15397; EC 2.3.1.199]
- 131629654: 3-ketoacyl-CoA synthase 19-like [K15397; EC 2.3.1.199]
- 131631419: 3-ketoacyl-CoA synthase 11-like [K15397; EC 2.3.1.199]
- 131644273: 3-ketoacyl-CoA synthase 11-like [K15397; EC 2.3.1.199]
- 131645832: 3-ketoacyl-CoA synthase 19-like [K15397; EC 2.3.1.199]
- 131645834: 3-ketoacyl-CoA synthase 19-like [K15397; EC 2.3.1.199]
- 131645836: 3-ketoacyl-CoA synthase 19-like [K15397; EC 2.3.1.199]
- 131648239: 3-ketoacyl-CoA synthase 3-like [K15397; EC 2.3.1.199]
- 131649591: 3-ketoacyl-CoA synthase 6-like [K15397; EC 2.3.1.199]
- 131653354: 3-ketoacyl-CoA synthase 2-like [K15397; EC 2.3.1.199]
- 131615649: WRKY transcription factor 1-like [K18834]
- 131593476: probable WRKY transcription factor 2 [K18835]
- 131612181: WRKY transcription factor SUSIBA2-like [K18835]
- 131597950: protein EDS1L-like [K18875]
- 131597951: uncharacterized protein LOC131597951 [K18875]
- 131628933: protein EDS1L-like [K18875]
- 131601944: mitogen-activated protein kinase 3 [K20536; EC 2.7.11.24]
- 131627474: mitogen-activated protein kinase homolog MMK2 [K20600; EC 2.7.11.24]
